A KEGG organism pathway
Organism: Metallosphaera hakonensis JCM 8857 = DSM 7519 (Prokaryotes > Archaea > Thermoproteota > Metallosphaera)
The steps and any description are KEGG's general ones. This genome's genes are matched to them by orthology.

Reaction sequence 1:
(1) Phosphoenolpyruvate + CO2 => Oxaloacetate. Orthophosphate + Oxaloacetate <=> H2O + Phosphoenolpyruvate + CO2 (R00345, EC 4.1.1.31). Catalysed by phosphoenolpyruvate carboxylase: DFR87_03645.
(2) Oxaloacetate <=> (S)-Malate. (S)-Malate + NAD+ <=> Oxaloacetate + NADH + H+ (R00342, EC 1.1.1.37). Catalysed by malate dehydrogenase: DFR87_03910.

Further reactions:
- Pyruvate <=> Acetyl-CoA. 2 Reduced ferredoxin + Acetyl-CoA + CO2 + 2 H+ <=> 2 Oxidized ferredoxin + Pyruvate + CoA (R01196, EC 1.2.7.1, 1.2.7.11). Catalysed by pyruvate ferredoxin oxidoreductase alpha subunit: DFR87_04615, DFR87_05210; pyruvate ferredoxin oxidoreductase beta subunit: DFR87_04620, DFR87_05205; pyruvate ferredoxin oxidoreductase delta subunit: DFR87_04610, DFR87_05215; pyruvate ferredoxin oxidoreductase gamma subunit: DFR87_04605, DFR87_05220; 2-oxoglutarate/2-oxoacid ferredoxin oxidoreductase subunit alpha: DFR87_04800; 2-oxoglutarate/2-oxoacid ferredoxin oxidoreductase subunit beta: DFR87_04795.
- Enzyme N6-(dihydrolipoyl)lysine <=> Enzyme N6-(lipoyl)lysine. Enzyme N6-(dihydrolipoyl)lysine + NAD+ <=> Enzyme N6-(lipoyl)lysine + NADH + H+ (R07618, EC 1.8.1.4). Catalysed by dihydrolipoyl dehydrogenase: DFR87_01520, DFR87_08450, DFR87_08650, DFR87_10985.
- Pyruvate <=> Phosphoenolpyruvate. ATP + Pyruvate + H2O <=> AMP + Phosphoenolpyruvate + Orthophosphate (R00199, EC 2.7.9.2). Catalysed by pyruvate, water dikinase: DFR87_04040, ppsA (DFR87_10200).
- Phosphoenolpyruvate => Pyruvate. ATP + Pyruvate <=> ADP + Phosphoenolpyruvate (R00200, EC 2.7.1.40). Catalysed by pyruvate kinase: pyk (DFR87_11830).
- Acetyl phosphate => Acetate. Acetyl phosphate + H2O <=> Acetate + Orthophosphate (R00317, EC 3.6.1.7). Catalysed by acylphosphatase: DFR87_10215.
- Acetate <=> Acetyl-CoA. ATP + Acetate + CoA <=> ADP + Acetyl-CoA + Orthophosphate (R00229, EC 6.2.1.13). Catalysed by acetate---CoA ligase (ADP-forming): DFR87_11685.
- Acetate <=> Acetyl adenylate. ATP + Acetate <=> Diphosphate + Acetyl adenylate (R00316, EC 6.2.1.1). Catalysed by acetyl-CoA synthetase: DFR87_05465, DFR87_12270, acs (DFR87_12345).
- Acetyl adenylate <=> Acetyl-CoA. Acetyl adenylate + CoA <=> AMP + Acetyl-CoA (R00236, EC 6.2.1.1). Catalysed by acetyl-CoA synthetase: DFR87_05465, DFR87_12270, acs.
- Acetyl-CoA => Acetoacetyl-CoA. 2 Acetyl-CoA <=> CoA + Acetoacetyl-CoA (R00238, EC 2.3.1.9). Catalysed by acetyl-CoA C-acetyltransferase: DFR87_03020, DFR87_04160, DFR87_04375, DFR87_05445, DFR87_05450, DFR87_10455, DFR87_12260.
- Acetyl-CoA => (S)-Malate. (S)-Malate + CoA <=> Acetyl-CoA + H2O + Glyoxylate (R00472, EC 2.3.3.9). Catalysed by malate synthase: DFR87_00060.
- (S)-Malate <=> Pyruvate. (S)-Malate + NAD+ <=> Pyruvate + CO2 + NADH + H+ (R00214, EC 1.1.1.38). Catalysed by malate dehydrogenase (oxaloacetate-decarboxylating): DFR87_00040, DFR87_07130.
- Acetyl-CoA => alpha-Isopropylmalate. alpha-Isopropylmalate + CoA <=> Acetyl-CoA + 3-Methyl-2-oxobutanoic acid + H2O (R01213, EC 2.3.3.13). Catalysed by 2-isopropylmalate synthase: DFR87_02845, DFR87_08010, lysS (DFR87_09835).
- Phosphoenolpyruvate => Pyruvate. Nucleoside triphosphate + Pyruvate <=> NDP + Phosphoenolpyruvate (R02320, EC 2.7.1.40). Catalysed by pyruvate kinase: pyk.
- Oxaloacetate <=> Phosphoenolpyruvate. GTP + Oxaloacetate <=> GDP + Phosphoenolpyruvate + CO2 (R00431, EC 4.1.1.32). Catalysed by phosphoenolpyruvate carboxykinase (GTP): DFR87_11480.
- Oxaloacetate <=> Phosphoenolpyruvate. ITP + Oxaloacetate <=> IDP + Phosphoenolpyruvate + CO2 (R00726, EC 4.1.1.32). Catalysed by phosphoenolpyruvate carboxykinase (GTP): DFR87_11480.
- (S)-Malate <=> Fumarate. (S)-Malate <=> Fumarate + H2O (R01082, EC 4.2.1.2). Catalysed by fumarate hydratase subunit alpha: DFR87_12130; fumarate hydratase subunit beta: DFR87_12135; fumarate hydratase, class II: DFR87_11430.

Compounds on the reference map, across all species:
Pyruvate; Acetyl-CoA; Acetate; Oxaloacetate; Succinate; Formate; Thiamin diphosphate; Phosphoenolpyruvate; Malonyl-CoA; Acetaldehyde; Fumarate; (S)-Malate; (S)-Lactate; Acetyl phosphate; (R)-Lactate; Acetoacetyl-CoA; (S)-Lactaldehyde; Ethanol; Methylglyoxal; (R)-Lactaldehyde; (R)-2-Hydroxybutane-1,2,4-tricarboxylate; (R)-2-Ethylmalate; alpha-Isopropylmalate; Acetylenedicarboxylate; (R)-S-Lactoylglutathione; 2-Hydroxyethylenedicarboxylate; 2-(alpha-Hydroxyethyl)thiamine diphosphate; Acetyl adenylate; 2-Propylmalate; Enzyme N6-(lipoyl)lysine; Enzyme N6-(dihydrolipoyl)lysine; [Dihydrolipoyllysine-residue acetyltransferase] S-acetyldihydrolipoyllysine

The pathway described above: Pyruvate metabolism - Metallosphaera hakonensis JCM 8857 = DSM 7519
KEGG pathway mhk00620
Class: Metabolism > Carbohydrate metabolism

Modules complete in this genome:
- CAM (Crassulacean acid metabolism), dark (M00168)
- Pyruvate oxidation, pyruvate => acetyl-CoA (M00307)

Related pathways:
- Glycolysis / Gluconeogenesis; Citrate cycle (TCA cycle); Fatty acid biosynthesis; Alanine, aspartate and glutamate metabolism; Glycine, serine and threonine metabolism; Valine, leucine and isoleucine biosynthesis; Lysine biosynthesis; Glyoxylate and dicarboxylate metabolism; Propanoate metabolism; Butanoate metabolism; Nicotinate and nicotinamide metabolism
